Glycolysis / Gluconeogenesis in Nocardia lijiangensis NBRC 108240
Subsystem of EMBL GEMs Nocardia lijiangensis NBRC 108240, a genome-scale metabolic model of Nocardia lijiangensis NBRC 108240. It holds 22 reactions and 39 genes.
The model file names no subsystems; reactions are grouped by the subsystem or pathway that their identifiers have in BiGG, VMH, KEGG or MetaCyc, so a group may be only a fragment of its pathway.

1. Alcohol dehydrogenase (ethanol, NADP) (ALCD2y), EC 1.1.1.1, 1.1.1.184, 1.1.1.2
   Ethanol + Nicotinamide adenine dinucleotide phosphate <=> Acetaldehyde + H+ + Nicotinamide adenine dinucleotide phosphate - reduced  (cytosol)
   Genes: WP_067840490.1

2. Enolase (ENO), EC 4.2.1.11
   D-Glycerate 2-phosphate <=> H2O + Phosphoenolpyruvate  (cytosol)
   Genes: WP_067835534.1

3. Pyruvate kinase (PYK), EC 2.7.1.40
   ADP + H+ + Phosphoenolpyruvate => ATP + Pyruvate  (cytosol)
   Genes: WP_067836694.1 or WP_084511160.1

4. L-lactate dehydrogenase (LDH_L), EC 1.1.1.27
   L-Lactate + Nicotinamide adenine dinucleotide <=> H+ + Nicotinamide adenine dinucleotide - reduced + Pyruvate  (cytosol)
   Genes: WP_067848664.1

5. Pyruvate dehydrogenase (PDH), EC 2.3.1.12
   Coenzyme A + Nicotinamide adenine dinucleotide + Pyruvate => Acetyl-CoA + CO2 + Nicotinamide adenine dinucleotide - reduced  (cytosol)
   Genes: WP_067837101.1 and WP_067840033.1 and WP_067841038.1

6. Phosphoenolpyruvate synthase (PPS), EC 2.7.9.2
   ATP + H2O + Pyruvate => AMP + 2 H+ + Phosphoenolpyruvate + Phosphate  (cytosol)
   Genes: WP_067834149.1 or WP_084510549.1 or WP_084510708.1

7. Fructose-bisphosphate aldolase (FBA), EC 4.1.2.13
   D-Fructose 1,6-bisphosphate <=> Dihydroxyacetone phosphate + Glyceraldehyde 3-phosphate  (cytosol)
   Genes: WP_067841074.1 or WP_067846943.1

8. Triose-phosphate isomerase (TPI), EC 5.3.1.1
   Dihydroxyacetone phosphate <=> Glyceraldehyde 3-phosphate  (cytosol)
   Genes: WP_067835090.1

9. Fructose 6-phosphate aldolase (F6PA), EC 4.1.2
   D-Fructose 6-phosphate <=> Dihydroxyacetone + Glyceraldehyde 3-phosphate  (cytosol)

10. Glyceraldehyde-3-phosphate dehydrogenase (GAPD), EC 1.2.1.59
   Glyceraldehyde 3-phosphate + Nicotinamide adenine dinucleotide + Phosphate <=> 3-Phospho-D-glyceroyl phosphate + H+ + Nicotinamide adenine dinucleotide - reduced  (cytosol)
   Genes: WP_067835086.1 or WP_067842767.1

11. Phosphoglycerate kinase (PGK), EC 2.7.2.3
   3-Phospho-D-glycerate + ATP <=> 3-Phospho-D-glyceroyl phosphate + ADP  (cytosol)
   Genes: WP_067835088.1

12. Fructose-bisphosphatase (FBP), EC 3.1.3.11
   D-Fructose 1,6-bisphosphate + H2O => D-Fructose 6-phosphate + Phosphate  (cytosol)
   Genes: WP_067835646.1 or WP_067836663.1 or WP_067839579.1

13. Glucose-6-phosphate isomerase (PGI), EC 5.3.1.9
   D-Glucose 6-phosphate <=> D-Fructose 6-phosphate  (cytosol)
   Genes: WP_067841493.1

14. Glycine-cleavage complex (GCCc), EC 1.8.1.4
   Nicotinamide adenine dinucleotide + Dihydrolipolprotein => H+ + Nicotinamide adenine dinucleotide - reduced + Lipoylprotein  (cytosol)
   Genes: WP_067843691.1 or (WP_067843208.1 and WP_084511304.1)

15. Hexokinase (D-glucose:ATP) (HEX1), EC 2.7.1.2
   ATP + D-Glucose => ADP + D-Glucose 6-phosphate + H+  (cytosol)
   Genes: WP_067840970.1 or WP_067844311.1 or WP_084510735.1

16. PEPCK re (PEPCK_re), EC 4.1.1.32
   GTP + Oxaloacetate => CO2 + GDP + Phosphoenolpyruvate  (cytosol)
   Genes: WP_067835922.1

17. Phosphoglycerate mutase (PGM), EC 5.4.2.12
   D-Glycerate 2-phosphate <=> 3-Phospho-D-glycerate  (cytosol)
   Genes: WP_067834279.1 or WP_067840141.1 or WP_067840813.1 or WP_067840969.1 or WP_084510521.1 or WP_084510913.1

18. 1,4-alpha-glucan branching enzyme (glycogen -> bglycogen) (GLBRAN2), EC 2.4.1.18
   Glycogen => Branching glycogen  (cytosol)
   Genes: WP_067841346.1

19. Glycogen debranching enzyme (bglycogen -> glycogen) (GLDBRAN2), EC 2.4.1.18
   Branching glycogen => Glycogen  (cytosol)
   Genes: WP_067848515.1

20. Glycogen phosphorylase (GLCP)
   Glycogen + Phosphate => D-Glucose 1-phosphate  (cytosol)
   Genes: WP_067841346.1 or WP_067841354.1

21. Glucose-1-phosphate adenylyltransferase (GLGC), EC 2.7.7.27
   ATP + D-Glucose 1-phosphate + H+ => ADPglucose + Diphosphate  (cytosol)
   Genes: WP_067845304.1 or WP_084511310.1

22. Glycogen synthase (ADPGlc) (GLCS1), EC 2.4.1.21
   ADPglucose => ADP + Glycogen + H+  (cytosol)

Genes: WP_067840490.1, WP_067835534.1, WP_067841074.1, WP_067846943.1, WP_067835646.1, WP_067836663.1, WP_067839579.1, WP_067835086.1, WP_067842767.1, WP_067843691.1, WP_067843208.1, WP_084511304.1, WP_067841346.1, WP_067841354.1, WP_067848515.1, WP_067845304.1, WP_084511310.1, WP_067840970.1, WP_067844311.1, WP_084510735.1, WP_067848664.1, WP_067837101.1, WP_067840033.1, WP_067841038.1, WP_067835922.1, WP_067841493.1, WP_067835088.1, WP_067834279.1, WP_067840141.1, WP_067840813.1, WP_067840969.1, WP_084510521.1, WP_084510913.1, WP_067834149.1, WP_084510549.1, WP_084510708.1, WP_067836694.1, WP_084511160.1, WP_067835090.1